Peptidoglycan recycling in Georgenia subflava

Class: Cell wall biogenesis. Proteins placed by automatic annotation (unreviewed entries).

Member: anhydro-N-acetylmuramic acid kinase (EC 2.7.1.170). Genes: anmK (GB881_16990, A0A6N7ENN6)
  1,6-anhydro-N-acetyl-beta-muramate + ATP + H2O = N-acetyl-D-muramate 6-phosphate + ADP + H(+) [RHEA:24952]
